Phenylacetate degradation in Desulfoluna spongiiphila

Class: Aromatic compound metabolism. Proteins placed by automatic annotation (unreviewed entries).

Member: phenylacetate--CoA ligase (EC 6.2.1.30). Genes: SAMN05216233_115104 (A0A1G5HS01)
  2-phenylacetate + ATP + CoA = phenylacetyl-CoA + AMP + diphosphate [RHEA:20956]
